EMBL GEMs Stenotrophomonas ginsengisoli DSM 24757: Glycerophospholipid metabolism
Organism: Stenotrophomonas ginsengisoli DSM 24757
142 reactions and 17 genes.
The model file names no subsystems; reactions are grouped by the subsystem or pathway that their identifiers have in BiGG, VMH, KEGG or MetaCyc, so a group may be only a fragment of its pathway.

- 1,2-Diacyl-sn-glycerol (ditetradecanoyl, n-C14:0) + ATP => ADP + H+ + 1,2-ditetradecanoyl-sn-glycerol 3-phosphate in the cytosol. Diacylglycerol kinase (n-C14:0), encoded by WP_057638275.1.
- CTP + H+ + 1,2-ditetradecanoyl-sn-glycerol 3-phosphate => CDP-1,2-ditetradecanoylglycerol + Diphosphate in the cytosol. CDP-diacylglycerol synthetase (n-C14:0) (EC 2.7.7.41), encoded by WP_057636859.1 or WP_057637726.1.
- CDP-1,2-ditetradecanoylglycerol + Glycerol 3-phosphate => CMP + H+ + Phosphatidylglycerophosphate (ditetradecanoyl, n-C14:0) in the cytosol. Phosphatidylglycerol synthase (n-C14:0), encoded by WP_057637589.1.
- CDP-1,2-ditetradecanoylglycerol + L-Serine => CMP + H+ + Phosphatidylserine (ditetradecanoyl, n-C14:0) in the cytosol. Phosphatidylserine syntase (n-C14:0), no gene assigned.
- H+ + Phosphatidylserine (ditetradecanoyl, n-C14:0) => CO2 + Phosphatidylethanolamine (ditetradecanoyl, n-C14:0) in the cytosol. Phosphatidylserine decarboxylase (n-C14:0), encoded by WP_057638498.1.
- 1,2-Diacyl-sn-glycerol (ditetradec-7-enoyl, n-C14:1) + ATP => ADP + H+ + 1,2-ditetradec-7-enoyl-sn-glycerol 3-phosphate in the cytosol. Diacylglycerol kinase (n-C14:1), encoded by WP_057638275.1.
- CTP + H+ + 1,2-ditetradec-7-enoyl-sn-glycerol 3-phosphate => CDP-1,2-ditetradec-7-enoylglycerol + Diphosphate in the cytosol. CDP-diacylglycerol synthetase (n-C14:1) (EC 2.7.7.41), encoded by WP_057636859.1 or WP_057637726.1.
- CDP-1,2-ditetradec-7-enoylglycerol + Glycerol 3-phosphate => CMP + H+ + Phosphatidylglycerophosphate (ditetradec-7-enoyl, n-C14:1) in the cytosol. Phosphatidylglycerol synthase (n-C14:1), encoded by WP_057637589.1.
- CDP-1,2-ditetradec-7-enoylglycerol + L-Serine => CMP + H+ + Phosphatidylserine (ditetradec-7-enoyl, n-C14:1) in the cytosol. Phosphatidylserine syntase (n-C14:1), no gene assigned.
- H+ + Phosphatidylserine (ditetradec-7-enoyl, n-C14:1) => CO2 + Phosphatidylethanolamine (ditetradec-7-enoyl, n-C14:1) in the cytosol. Phosphatidylserine decarboxylase (n-C14:1), encoded by WP_057638498.1.
- 1,2-Diacyl-sn-glycerol (dihexadecanoyl, n-C16:0) + ATP => ADP + H+ + 1,2-dihexadecanoyl-sn-glycerol 3-phosphate in the cytosol. Diacylglycerol kinase (n-C16:0) (EC 2.7.1.107), encoded by WP_057638275.1.
- CTP + H+ + 1,2-dihexadecanoyl-sn-glycerol 3-phosphate => CDP-1,2-dihexadecanoylglycerol + Diphosphate in the cytosol. CDP-diacylglycerol synthetase (n-C16:0) (EC 2.7.7.41), encoded by WP_057636859.1 or WP_057637726.1.
- CDP-1,2-dihexadecanoylglycerol + Myo-Inositol => CMP + H+ + Phosphatidyl 1D myo inositol in the cytosol. CDPPT160, no gene assigned.
- CDP-1,2-dihexadecanoylglycerol + Glycerol 3-phosphate => CMP + H+ + Phosphatidylglycerophosphate (dihexadecanoyl, n-C16:0) in the cytosol. Phosphatidylglycerol synthase (n-C16:0) (EC 2.7.8.5), encoded by WP_057637589.1.
- CDP-1,2-dihexadecanoylglycerol + L-Serine => CMP + H+ + Phosphatidylserine (dihexadecanoyl, n-C16:0) in the cytosol. Phosphatidylserine syntase (n-C16:0) (EC 2.7.8.8), encoded by WP_057636349.1.
- H+ + Phosphatidylserine (dihexadecanoyl, n-C16:0) => CO2 + Phosphatidylethanolamine (dihexadecanoyl, n-C16:0) in the cytosol. Phosphatidylserine decarboxylase (n-C16:0) (EC 4.1.1.65), encoded by WP_057638498.1.
- 1,2-Diacyl-sn-glycerol (dihexadec-9-enoyl, n-C16:1) + ATP => ADP + H+ + 1,2-dihexadec-9-enoyl-sn-glycerol 3-phosphate in the cytosol. Diacylglycerol kinase (n-C16:1), encoded by WP_057638275.1.
- CTP + H+ + 1,2-dihexadec-9-enoyl-sn-glycerol 3-phosphate => CDP-1,2-dihexadec-9-enoylglycerol + Diphosphate in the cytosol. CDP-diacylglycerol synthetase (n-C16:1) (EC 2.7.7.41), encoded by WP_057636859.1 or WP_057637726.1.
- CDP-1,2-dihexadec-9-enoylglycerol + Glycerol 3-phosphate => CMP + H+ + Phosphatidylglycerophosphate (dihexadec-9-enoyl, n-C16:1) in the cytosol. Phosphatidylglycerol synthase (n-C16:1) (EC 2.7.8.5), encoded by WP_057637589.1.
- CDP-1,2-dihexadec-9-enoylglycerol + L-Serine => CMP + H+ + Phosphatidylserine (dihexadec-9-enoyl, n-C16:1) in the cytosol. Phosphatidylserine syntase (n-C16:1) (EC 2.7.8.8), encoded by WP_057636349.1.
- H+ + Phosphatidylserine (dihexadec-9-enoyl, n-C16:1) => CO2 + Phosphatidylethanolamine (dihexadec-9enoyl, n-C16:1) in the cytosol. Phosphatidylserine decarboxylase (n-C16:1) (EC 4.1.1.65), encoded by WP_057638498.1.
- 1,2-Diacyl-sn-glycerol (dioctadec-11-enoyl, n-C18:1) + ATP => ADP + H+ + 1,2-dioctadec-11-enoyl-sn-glycerol 3-phosphate in the cytosol. Diacylglycerol kinase (n-C18:1), encoded by WP_057638275.1.
- CTP + H+ + 1,2-dioctadec-11-enoyl-sn-glycerol 3-phosphate => CDP-1,2-dioctadec-11-enoylglycerol + Diphosphate in the cytosol. CDP-diacylglycerol synthetase (n-C18:1) (EC 2.7.7.41), encoded by WP_057636859.1 or WP_057637726.1.
- CDP-1,2-dioctadec-11-enoylglycerol + Glycerol 3-phosphate => CMP + H+ + Phosphatidylglycerophosphate (dioctadec-11-enoyl, n-C18:1) in the cytosol. Phosphatidylglycerol synthase (n-C18:1) (EC 2.7.8.5), encoded by WP_057637589.1.
- CDP-1,2-dioctadec-11-enoylglycerol + L-Serine => CMP + H+ + Phosphatidylserine (dioctadec-11-enoyl, n-C18:1) in the cytosol. Phosphatidylserine syntase (n-C18:1) (EC 2.7.8.8), encoded by WP_057636349.1.
- H+ + Phosphatidylserine (dioctadec-11-enoyl, n-C18:1) => CO2 + Phosphatidylethanolamine (dioctadec-11-enoyl, n-C18:1) in the cytosol. Phosphatidylserine decarboxylase (n-C18:1) (EC 4.1.1.65), encoded by WP_057638498.1.
- Dihydroxyacetone phosphate + H+ + NADPH => Glycerol 3-phosphate + NADP+ in the cytosol. Glycerol-3-phosphate dehydrogenase (NADP) (EC 1.1.1.94), encoded by WP_057638940.1.
- Dodecanoyl-ACP (n-C12:0ACP) + Glycerol 3-phosphate => 1-dodecanoyl-sn-glycerol 3-phosphate + Acyl carrier protein in the cytosol. Glycerol-3-phosphate acyltransferase (C12:0) (EC 2.3.1.15), encoded by WP_083489611.1.
- 1-dodecanoyl-sn-glycerol 3-phosphate + Dodecanoyl-ACP (n-C12:0ACP) => Acyl carrier protein + 1,2-didodecanoyl-sn-glycerol 3-phosphate in the cytosol. 1-tetradecanoyl-sn-glycerol 3-phosphate O-acyltransferase (n-C12:0) (EC 2.3.1.51), encoded by WP_057636860.1 or WP_083489729.1.
- CTP + H+ + 1,2-didodecanoyl-sn-glycerol 3-phosphate => CDP-1,2-didodecanoylglycerol + Diphosphate in the cytosol. CDP-diacylglycerol synthetase (n-C12:0) (EC 2.7.7.41), encoded by WP_057636859.1 or WP_057637726.1.
- CDP-1,2-didodecanoylglycerol + Glycerol 3-phosphate => CMP + H+ + Phosphatidylglycerophosphate (didodecanoyl, n-C12:0) in the cytosol. Phosphatidylglycerol synthase (n-C12:0) (EC 2.7.8.5), encoded by WP_057637589.1.
- CDP-1,2-didodecanoylglycerol + L-Serine => CMP + H+ + Phosphatidylserine (didodecanoyl, n-C12:0) in the cytosol. Phosphatidylserine syntase (n-C12:0) (EC 2.7.8.8), encoded by WP_057636349.1.
- H+ + Phosphatidylserine (didodecanoyl, n-C12:0) => CO2 + Phosphatidylethanolamine (didodecanoyl, n-C12:0) in the cytosol. Phosphatidylserine decarboxylase (n-C12:0) (EC 4.1.1.65), encoded by WP_057638498.1.
- H2O + 1,2-didodecanoyl-sn-glycerol 3-phosphate => 1,2-Diacyl-sn-glycerol (didodecanoyl, n-C12:0) + Phosphate in the cytosol. Phosphatidate phosphatase (n-C12:0), no gene assigned.
- 1,2-Diacyl-sn-glycerol (didodecanoyl, n-C12:0) + ATP => ADP + H+ + 1,2-didodecanoyl-sn-glycerol 3-phosphate in the cytosol. Diacylglycerol kinase (n-C12:0), encoded by WP_057638275.1.
- Glycerol 3-phosphate + Myristoyl-ACP (n-C14:0ACP) => 1-tetradecanoyl-sn-glycerol 3-phosphate + Acyl carrier protein in the cytosol. Glycerol-3-phosphate acyltransferase (C14:0) (EC 2.3.1.15), no gene assigned.
- 1-tetradecanoyl-sn-glycerol 3-phosphate + Myristoyl-ACP (n-C14:0ACP) => Acyl carrier protein + 1,2-ditetradecanoyl-sn-glycerol 3-phosphate in the cytosol. 1-tetradecanoyl-sn-glycerol 3-phosphate O-acyltransferase (n-C14:0) (EC 2.3.1.51), encoded by WP_057636860.1.
- Glycerol 3-phosphate + Cis-tetradec-7-enoyl-[acyl-carrier protein] (n-C14:1) => 1-tetradec-7-enoyl-sn-glycerol 3-phosphate + Acyl carrier protein in the cytosol. Glycerol-3-phosphate acyltransferase (C14:1) (EC 2.3.1.15), no gene assigned.
- 1-tetradec-7-enoyl-sn-glycerol 3-phosphate + Cis-tetradec-7-enoyl-[acyl-carrier protein] (n-C14:1) => Acyl carrier protein + 1,2-ditetradec-7-enoyl-sn-glycerol 3-phosphate in the cytosol. 1-tetradec-7-enoyl-sn-glycerol 3-phosphate O-acyltransferase (n-C14:1) (EC 2.3.1.51), encoded by WP_057636860.1.
- Glycerol 3-phosphate + Palmitoyl-ACP (n-C16:0ACP) => 1-hexadecanoyl-sn-glycerol 3-phosphate + Acyl carrier protein in the cytosol. Glycerol-3-phosphate acyltransferase (C16:0) (EC 2.3.1.15), encoded by WP_083489611.1.
- 1-hexadecanoyl-sn-glycerol 3-phosphate + Palmitoyl-ACP (n-C16:0ACP) => Acyl carrier protein + 1,2-dihexadecanoyl-sn-glycerol 3-phosphate in the cytosol. 1-hexadecanoyl-sn-glycerol 3-phosphate O-acyltransferase (n-C16:0) (EC 2.3.1.51), encoded by WP_057636860.1 or WP_083489729.1.
- Glycerol 3-phosphate + Cis-hexadec-9-enoyl-[acyl-carrier protein] (n-C16:1) => 1-hexadec-9-enoyl-sn-glycerol 3-phosphate + Acyl carrier protein in the cytosol. Glycerol-3-phosphate acyltransferase (C16:1) (EC 2.3.1.15), encoded by WP_083489611.1.
- 1-hexadec-9-enoyl-sn-glycerol 3-phosphate + Cis-hexadec-9-enoyl-[acyl-carrier protein] (n-C16:1) => Acyl carrier protein + 1,2-dihexadec-9-enoyl-sn-glycerol 3-phosphate in the cytosol. 1-hexadec-7-enoyl-sn-glycerol 3-phosphate O-acyltransferase (n-C16:1) (EC 2.3.1.51), encoded by WP_057636860.1 or WP_083489729.1.
- Glycerol 3-phosphate + Octadecanoyl-ACP (n-C18:0ACP) => 1-octadecanoyl-sn-glycerol 3-phosphate + Acyl carrier protein in the cytosol. Glycerol-3-phosphate acyltransferase (C18:0) (EC 2.3.1.15), encoded by WP_083489611.1.
- 1-octadecanoyl-sn-glycerol 3-phosphate + Octadecanoyl-ACP (n-C18:0ACP) => Acyl carrier protein + 1,2-dioctadecanoyl-sn-glycerol 3-phosphate in the cytosol. 1-octadecanoyl-sn-glycerol 3-phosphate O-acyltransferase (n-C18:0) (EC 2.3.1.51), encoded by WP_057636860.1 or WP_083489729.1.
- CTP + H+ + 1,2-dioctadecanoyl-sn-glycerol 3-phosphate => CDP-1,2-dioctadecanoylglycerol + Diphosphate in the cytosol. CDP-diacylglycerol synthetase (n-C18:0) (EC 2.7.7.41), encoded by WP_057636859.1 or WP_057637726.1.
- CDP-1,2-dioctadecanoylglycerol + Glycerol 3-phosphate => CMP + H+ + Phosphatidylglycerophosphate (dioctadecanoyl, n-C18:0) in the cytosol. Phosphatidylglycerol synthase (n-C18:0) (EC 2.7.8.5), encoded by WP_057637589.1.
- CDP-1,2-dioctadecanoylglycerol + L-Serine => CMP + H+ + Phosphatidylserine (dioctadecanoyl, n-C18:0) in the cytosol. Phosphatidylserine syntase (n-C18:0) (EC 2.7.8.8), encoded by WP_057636349.1.
- H+ + Phosphatidylserine (dioctadecanoyl, n-C18:0) => CO2 + Phosphatidylethanolamine (dioctadecanoyl, n-C18:0) in the cytosol. Phosphatidylserine decarboxylase (n-C18:0) (EC 4.1.1.65), encoded by WP_057638498.1.
- H2O + 1,2-dioctadecanoyl-sn-glycerol 3-phosphate => 1,2-Diacyl-sn-glycerol (dioctadecanoyl, n-C18:0) + Phosphate in the cytosol. Phosphatidate phosphatase (n-C18:0), no gene assigned.
- 1,2-Diacyl-sn-glycerol (dioctadecanoyl, n-C18:0) + ATP => ADP + H+ + 1,2-dioctadecanoyl-sn-glycerol 3-phosphate in the cytosol. Diacylglycerol kinase (n-C18:0), encoded by WP_057638275.1.
- Glycerol 3-phosphate + Cis-octadec-11-enoyl-[acyl-carrier protein] (n-C18:1) => 1-octadec-11-enoyl-sn-glycerol 3-phosphate + Acyl carrier protein in the cytosol. Glycerol-3-phosphate acyltransferase (C18:1) (EC 2.3.1.15), encoded by WP_083489611.1.
- 1-octadec-11-enoyl-sn-glycerol 3-phosphate + Cis-octadec-11-enoyl-[acyl-carrier protein] (n-C18:1) => Acyl carrier protein + 1,2-dioctadec-11-enoyl-sn-glycerol 3-phosphate in the cytosol. 1-octadec-7-enoyl-sn-glycerol 3-phosphate O-acyltransferase (n-C18:1) (EC 2.3.1.51), encoded by WP_057636860.1 or WP_083489729.1.
- Sn-Glycero-3-phosphocholine + H2O => Choline + Glycerol 3-phosphate + H+ in the periplasm. Glycerophosphodiester phosphodiesterase (Glycerophosphocholine) (EC 3.1.4.46), encoded by WP_057637574.1.
- Glycerophosphoserine + H2O => Glycerol 3-phosphate + H+ + L-Serine in the periplasm. Glycerophosphodiester phosphodiesterase (Glycerophosphoserine) (EC 3.1.4.46), encoded by WP_057637574.1.
- 2-dodecanoyl-sn-glycerol 3-phosphate + H2O => Dodecanoate (n-C12:0) + Glycerol 3-phosphate + 2 H+ in the cytosol. Lysophospholipase L2 (2-acylglycerophosphotidate, n-C12:0) (EC 3.1.1.5), encoded by WP_057636862.1.
- 2-Acyl-sn-glycero-3-phosphoethanolamine (n-C12:0) + ATP + Dodecanoate (n-C12:0) => AMP + Phosphatidylethanolamine (didodecanoyl, n-C12:0) + Diphosphate in the cytosol. 2-acyl-glycerophospho-ethanolamine acyltransferase (n-C12:0), encoded by WP_057636860.1 or WP_057636877.1.
- 2-Acyl-sn-glycero-3-phosphoglycerol (n-C12:0) + ATP + Dodecanoate (n-C12:0) => AMP + Phosphatidylglycerol (didodecanoyl, n-C12:0) + Diphosphate in the cytosol. 2-acyl-glycerophospho-glycerol acyltransferase (n-C12:0), encoded by WP_057636860.1 or WP_057636877.1.
- 2-tetradecanoyl-sn-glycerol 3-phosphate + H2O => Glycerol 3-phosphate + 2 H+ + Tetradecanoate (n-C14:0) in the cytosol. Lysophospholipase L2 (2-acylglycerophosphotidate, n-C14:0) (EC 3.1.1.5), encoded by WP_057636862.1.
- 2-Acyl-sn-glycero-3-phosphoethanolamine (n-C14:0) + ATP + Tetradecanoate (n-C14:0) => AMP + Phosphatidylethanolamine (ditetradecanoyl, n-C14:0) + Diphosphate in the cytosol. 2-acyl-glycerophospho-ethanolamine acyltransferase (n-C14:0), encoded by WP_057636860.1 or WP_057636877.1.
- 2-Acyl-sn-glycero-3-phosphoglycerol (n-C14:0) + ATP + Tetradecanoate (n-C14:0) => AMP + Phosphatidylglycerol (ditetradecanoyl, n-C14:0) + Diphosphate in the cytosol. 2-acyl-glycerophospho-glycerol acyltransferase (n-C14:0), encoded by WP_057636860.1 or WP_057636877.1.
- 2-tetradec-7-enoyl-sn-glycerol 3-phosphate + H2O => Glycerol 3-phosphate + 2 H+ + Tetradecenoate (n-C14:1) in the cytosol. Lysophospholipase L2 (2-acylglycerophosphotidate, n-C14:1) (EC 3.1.1.5), encoded by WP_057636862.1.
- 2-Acyl-sn-glycero-3-phosphoethanolamine (n-C14:1) + ATP + Tetradecenoate (n-C14:1) => AMP + Phosphatidylethanolamine (ditetradec-7-enoyl, n-C14:1) + Diphosphate in the cytosol. 2-acyl-glycerophospho-ethanolamine acyltransferase (n-C14:1), encoded by WP_057636860.1 or WP_057636877.1.
- 2-Acyl-sn-glycero-3-phosphoglycerol (n-C14:1) + ATP + Tetradecenoate (n-C14:1) => AMP + Phosphatidylglycerol (ditetradec-7-enoyl, n-C14:1) + Diphosphate in the cytosol. 2-acyl-glycerophospho-glycerol acyltransferase (n-C14:1), encoded by WP_057636860.1 or WP_057636877.1.
- 2-hexadecanoyl-sn-glycerol 3-phosphate + H2O => Glycerol 3-phosphate + 2 H+ + Hexadecanoate (n-C16:0) in the cytosol. Lysophospholipase L2 (2-acylglycerophosphotidate, n-C16:0) (EC 3.1.1.5), encoded by WP_057636862.1.
- 2-Acyl-sn-glycero-3-phosphoethanolamine (n-C16:0) + ATP + Hexadecanoate (n-C16:0) => AMP + Phosphatidylethanolamine (dihexadecanoyl, n-C16:0) + Diphosphate in the cytosol. 2-acyl-glycerophospho-ethanolamine acyltransferase (n-C16:0) (EC 2.3.1.40), encoded by WP_057636860.1 or WP_057636877.1.
- 2-Acyl-sn-glycero-3-phosphoglycerol (n-C16:0) + ATP + Hexadecanoate (n-C16:0) => AMP + Phosphatidylglycerol (dihexadecanoyl, n-C16:0) + Diphosphate in the cytosol. 2-acyl-glycerophospho-glycerol acyltransferase (n-C16:0), encoded by WP_057636860.1 or WP_057636877.1.
- 2-hexadec-9-enoyl-sn-glycerol 3-phosphate + H2O => Glycerol 3-phosphate + 2 H+ + Hexadecenoate (n-C16:1) in the cytosol. Lysophospholipase L2 (2-acylglycerophosphotidate, n-C16:1), encoded by WP_057636862.1.
- 2-Acyl-sn-glycero-3-phosphoethanolamine (n-C16:1) + ATP + Hexadecenoate (n-C16:1) => AMP + Phosphatidylethanolamine (dihexadec-9enoyl, n-C16:1) + Diphosphate in the cytosol. 2-acyl-glycerophospho-ethanolamine acyltransferase (n-C16:1), encoded by WP_057636860.1 or WP_057636877.1.
- 2-Acyl-sn-glycero-3-phosphoglycerol (n-C16:1) + ATP + Hexadecenoate (n-C16:1) => AMP + Phosphatidylglycerol (dihexadec-9-enoyl, n-C16:1) + Diphosphate in the cytosol. 2-acyl-glycerophospho-glycerol acyltransferase (n-C16:1), encoded by WP_057636860.1 or WP_057636877.1.
- 2-octadecanoyl-sn-glycerol 3-phosphate + H2O => Glycerol 3-phosphate + 2 H+ + Octadecanoate (n-C18:0) in the cytosol. Lysophospholipase L2 (2-acylglycerophosphotidate, n-C18:0) (EC 3.1.1.5), encoded by WP_057636862.1.
- 2-Acyl-sn-glycero-3-phosphoethanolamine (n-C18:0) + ATP + Octadecanoate (n-C18:0) => AMP + Phosphatidylethanolamine (dioctadecanoyl, n-C18:0) + Diphosphate in the cytosol. 2-acyl-glycerophospho-ethanolamine acyltransferase (n-C18:0) (EC 2.3.1.40), encoded by WP_057636860.1 or WP_057636877.1.
- 2-Acyl-sn-glycero-3-phosphoglycerol (n-C18:0) + ATP + Octadecanoate (n-C18:0) => AMP + Phosphatidylglycerol (dioctadecanoyl, n-C18:0) + Diphosphate in the cytosol. 2-acyl-glycerophospho-glycerol acyltransferase (n-C18:0), encoded by WP_057636860.1 or WP_057636877.1.
- 2-octadec-11-enoyl-sn-glycerol 3-phosphate + H2O => Glycerol 3-phosphate + 2 H+ + Octadecenoate (n-C18:1) in the cytosol. Lysophospholipase L2 (2-acylglycerophosphotidate, n-C18:1), encoded by WP_057636862.1.
- 2-Acyl-sn-glycero-3-phosphoethanolamine (n-C18:1) + ATP + Octadecenoate (n-C18:1) => AMP + Phosphatidylethanolamine (dioctadec-11-enoyl, n-C18:1) + Diphosphate in the cytosol. 2-acyl-glycerophospho-ethanolamine acyltransferase (n-C18:1), encoded by WP_057636860.1 or WP_057636877.1.
- 2-Acyl-sn-glycero-3-phosphoglycerol (n-C18:1) + ATP + Octadecenoate (n-C18:1) => AMP + Phosphatidylglycerol (dioctadec-11-enoyl, n-C18:1) + Diphosphate in the cytosol. 2-acyl-glycerophospho-glycerol acyltransferase (n-C18:1), encoded by WP_057636860.1 or WP_057636877.1.
- 2-Acyl-sn-glycero-3-phosphoethanolamine (n-C12:0) + H2O => Dodecanoate (n-C12:0) + Sn-Glycero-3-phosphoethanolamine + H+ in the cytosol. Lysophospholipase L2 (2-acylglycerophosphoethanolamine, n-C12:0), encoded by WP_057636862.1.
- Sn-Glycero-3-phosphoethanolamine + H2O => Ethanolamine + Glycerol 3-phosphate + H+ in the cytosol. Glycerophosphodiester phosphodiesterase (Glycerophosphoethanolamine) (EC 3.1.4.46), encoded by WP_057637574.1.
- 2-Acyl-sn-glycero-3-phosphoethanolamine (n-C14:0) + H2O => Sn-Glycero-3-phosphoethanolamine + H+ + Tetradecanoate (n-C14:0) in the cytosol. Lysophospholipase L2 (2-acylglycerophosphoethanolamine, n-C14:0), encoded by WP_057636862.1.
- 2-Acyl-sn-glycero-3-phosphoethanolamine (n-C14:1) + H2O => Sn-Glycero-3-phosphoethanolamine + H+ + Tetradecenoate (n-C14:1) in the cytosol. Lysophospholipase L2 (2-acylglycerophosphoethanolamine, n-C14:1), encoded by WP_057636862.1.
- 2-Acyl-sn-glycero-3-phosphoethanolamine (n-C16:0) + H2O => Sn-Glycero-3-phosphoethanolamine + H+ + Hexadecanoate (n-C16:0) in the cytosol. Lysophospholipase L2 (2-acylglycerophosphoethanolamine, n-C16:0) (EC 3.1.1.5), encoded by WP_057636862.1.
- 2-Acyl-sn-glycero-3-phosphoethanolamine (n-C16:1) + H2O => Sn-Glycero-3-phosphoethanolamine + H+ + Hexadecenoate (n-C16:1) in the cytosol. Lysophospholipase L2 (2-acylglycerophosphoethanolamine, n-C16:1), encoded by WP_057636862.1.
- 2-Acyl-sn-glycero-3-phosphoethanolamine (n-C18:0) + H2O => Sn-Glycero-3-phosphoethanolamine + H+ + Octadecanoate (n-C18:0) in the cytosol. Lysophospholipase L2 (2-acylglycerophosphoethanolamine, n-C18:0) (EC 3.1.1.5), encoded by WP_057636862.1.
- 2-Acyl-sn-glycero-3-phosphoethanolamine (n-C18:1) + H2O => Sn-Glycero-3-phosphoethanolamine + H+ + Octadecenoate (n-C18:1) in the cytosol. Lysophospholipase L2 (2-acylglycerophosphoethanolamine, n-C18:1), encoded by WP_057636862.1.
- 2-Acyl-sn-glycero-3-phosphoglycerol (n-C12:0) + H2O => Dodecanoate (n-C12:0) + Glycerophosphoglycerol + H+ in the cytosol. Lysophospholipase L2 (2-acylglycerophosphoglycerol, n-C12:0), encoded by WP_057636862.1.
- Glycerophosphoglycerol + H2O => Glycerol + Glycerol 3-phosphate + H+ in the cytosol. Glycerophosphodiester phosphodiesterase (Glycerophosphoglycerol) (EC 3.1.4.46), encoded by WP_057637574.1.
- 2-Acyl-sn-glycero-3-phosphoglycerol (n-C14:0) + H2O => Glycerophosphoglycerol + H+ + Tetradecanoate (n-C14:0) in the cytosol. Lysophospholipase L2 (2-acylglycerophosphoglycerol, n-C14:0), encoded by WP_057636862.1.
- 2-Acyl-sn-glycero-3-phosphoglycerol (n-C14:1) + H2O => Glycerophosphoglycerol + H+ + Tetradecenoate (n-C14:1) in the cytosol. Lysophospholipase L2 (2-acylglycerophosphoglycerol, n-C14:1), encoded by WP_057636862.1.
- 2-Acyl-sn-glycero-3-phosphoglycerol (n-C16:0) + H2O => Glycerophosphoglycerol + H+ + Hexadecanoate (n-C16:0) in the cytosol. Lysophospholipase L2 (2-acylglycerophosphoglycerol, n-C16:0), encoded by WP_057636862.1.
- 2-Acyl-sn-glycero-3-phosphoglycerol (n-C16:1) + H2O => Glycerophosphoglycerol + H+ + Hexadecenoate (n-C16:1) in the cytosol. Lysophospholipase L2 (2-acylglycerophosphoglycerol, n-C16:1), encoded by WP_057636862.1.
- 2-Acyl-sn-glycero-3-phosphoglycerol (n-C18:0) + H2O => Glycerophosphoglycerol + H+ + Octadecanoate (n-C18:0) in the cytosol. Lysophospholipase L2 (2-acylglycerophosphoglycerol, n-C18:0), encoded by WP_057636862.1.
- 2-Acyl-sn-glycero-3-phosphoglycerol (n-C18:1) + H2O => Glycerophosphoglycerol + H+ + Octadecenoate (n-C18:1) in the cytosol. Lysophospholipase L2 (2-acylglycerophosphoglycerol, n-C18:1), encoded by WP_057636862.1.
- H2O + Phosphatidylglycerophosphate (didodecanoyl, n-C12:0) => Phosphatidylglycerol (didodecanoyl, n-C12:0) + Phosphate in the periplasm. Phosphatidylglycerol phosphate phosphatase (periplasm, n-C14:0) (EC 3.1.3.27), no gene assigned.
- 2 Phosphatidylglycerol (didodecanoyl, n-C12:0) <=> Cardiolipin (tetradodecanoyl, n-C12:0) + Glycerol in the periplasm. Cardiolipin synthase (periplasmic, n-C12:0), encoded by WP_057636429.1 or WP_057637227.1 or WP_057637976.1.
- Cardiolipin (tetradodecanoyl, n-C12:0) + H2O => H+ + 1,2-didodecanoyl-sn-glycerol 3-phosphate + Phosphatidylglycerol (didodecanoyl, n-C12:0) in the periplasm. Cardiolipin hydrolase (periplasm, n-C12:0), no gene assigned.
- H2O + 1,2-didodecanoyl-sn-glycerol 3-phosphate => 2-dodecanoyl-sn-glycerol 3-phosphate + Dodecanoate (n-C12:0) in the periplasm. Phospholipase A1 (phosphatidate, n-C12:0) (periplasm) (EC 3.1.1.32), encoded by WP_057637334.1.
- H2O + Phosphatidylglycerol (didodecanoyl, n-C12:0) => 2-Acyl-sn-glycero-3-phosphoglycerol (n-C12:0) + Dodecanoate (n-C12:0) + H+ in the periplasm. Phospholipase A1 (phosphatidylglycerol, n-C12:0) (periplasm), encoded by WP_057637334.1.
- 2 Phosphatidylglycerol (ditetradecanoyl, n-C14:0) <=> Cardiolipin (tetratetradecanoyl, n-C14:0) + Glycerol in the periplasm. Cardiolipin synthase (periplasmic, n-C14:0), encoded by WP_057636429.1 or WP_057637227.1 or WP_057637976.1.
- Cardiolipin (tetratetradecanoyl, n-C14:0) + H2O => H+ + 1,2-ditetradecanoyl-sn-glycerol 3-phosphate + Phosphatidylglycerol (ditetradecanoyl, n-C14:0) in the periplasm. Cardiolipin hydrolase (periplasm, n-C14:0), no gene assigned.
- H2O + 1,2-ditetradecanoyl-sn-glycerol 3-phosphate => 1,2-Diacyl-sn-glycerol (ditetradecanoyl, n-C14:0) + Phosphate in the periplasm. Phosphatidate phosphatase (periplasmic, n-C14:0), no gene assigned.
- H2O + 1,2-ditetradecanoyl-sn-glycerol 3-phosphate => 2-tetradecanoyl-sn-glycerol 3-phosphate + Tetradecanoate (n-C14:0) in the periplasm. Phospholipase A1 (phosphatidate, n-C14:0) (periplasm) (EC 3.1.1.32), encoded by WP_057637334.1.
- H2O + Phosphatidylglycerol (ditetradecanoyl, n-C14:0) => 2-Acyl-sn-glycero-3-phosphoglycerol (n-C14:0) + H+ + Tetradecanoate (n-C14:0) in the periplasm. Phospholipase A1 (phosphatidylglycerol, n-C14:0) (periplasm), encoded by WP_057637334.1.
- 2 Phosphatidylglycerol (ditetradec-7-enoyl, n-C14:1) <=> Cardiolipin (tetratetradec-7-enoyl, n-C14:1) + Glycerol in the periplasm. Cardiolipin synthase (periplasmic, n-C14:1), encoded by WP_057636429.1 or WP_057637227.1 or WP_057637976.1.
- Cardiolipin (tetratetradec-7-enoyl, n-C14:1) + H2O => H+ + 1,2-ditetradec-7-enoyl-sn-glycerol 3-phosphate + Phosphatidylglycerol (ditetradec-7-enoyl, n-C14:1) in the periplasm. Cardiolipin hydrolase (periplasm, n-C14:1), no gene assigned.
- H2O + 1,2-ditetradec-7-enoyl-sn-glycerol 3-phosphate => 1,2-Diacyl-sn-glycerol (ditetradec-7-enoyl, n-C14:1) + Phosphate in the periplasm. Phosphatidate phosphatase (periplasmic, n-C14:1), no gene assigned.
- H2O + 1,2-ditetradec-7-enoyl-sn-glycerol 3-phosphate => 2-tetradec-7-enoyl-sn-glycerol 3-phosphate + Tetradecenoate (n-C14:1) in the periplasm. Phospholipase A1 (phosphatidate, n-C14:1) (periplasm) (EC 3.1.1.32), encoded by WP_057637334.1.
- H2O + Phosphatidylglycerol (ditetradec-7-enoyl, n-C14:1) => 2-Acyl-sn-glycero-3-phosphoglycerol (n-C14:1) + H+ + Tetradecenoate (n-C14:1) in the periplasm. Phospholipase A1 (phosphatidylglycerol, n-C14:1) (periplasm), encoded by WP_057637334.1.
- 2 Phosphatidylglycerol (dihexadecanoyl, n-C16:0) <=> Cardiolipin (tetrahexadecanoyl, n-C16:0) + Glycerol in the periplasm. Cardiolipin synthase (periplasmic, n-C16:0), encoded by WP_057636429.1 or WP_057637227.1 or WP_057637976.1.
- Cardiolipin (tetrahexadecanoyl, n-C16:0) + H2O => H+ + 1,2-dihexadecanoyl-sn-glycerol 3-phosphate + Phosphatidylglycerol (dihexadecanoyl, n-C16:0) in the periplasm. Cardiolipin hydrolase (periplasm, n-C16:0), no gene assigned.
- H2O + 1,2-dihexadecanoyl-sn-glycerol 3-phosphate => 2-hexadecanoyl-sn-glycerol 3-phosphate + Hexadecanoate (n-C16:0) in the periplasm. Phospholipase A1 (phosphatidate, n-C16:0) (periplasm) (EC 3.1.1.32), encoded by WP_057637334.1.
- H2O + Phosphatidylglycerol (dihexadecanoyl, n-C16:0) => 2-Acyl-sn-glycero-3-phosphoglycerol (n-C16:0) + H+ + Hexadecanoate (n-C16:0) in the periplasm. Phospholipase A1 (phosphatidylglycerol, n-C16:0) (periplasm), encoded by WP_057637334.1.
- H2O + Phosphatidylglycerol (dihexadecanoyl, n-C16:0) => 1-Acyl-sn-glycero-3-phosphoglycerol (n-C16:0) + H+ + Hexadecanoate (n-C16:0) in the periplasm. Phospholipase A2 (phosphatidylglycerol, n-C16:0) (periplasm), encoded by WP_057637334.1.
- 1-Acyl-sn-glycero-3-phosphoglycerol (n-C16:0) + H2O => Glycerophosphoglycerol + H+ + Hexadecanoate (n-C16:0) in the periplasm. Lysophospholipase L1 (2-acylglycerophosphoglycerol, n-C16:0) (periplasm), no gene assigned.
- Glycerophosphoglycerol + H2O => Glycerol + Glycerol 3-phosphate + H+ in the periplasm. Glycerophosphodiester phosphodiesterase (Glycerophosphoglycerol) (EC 3.1.4.46), encoded by WP_057637574.1.
- 2 Phosphatidylglycerol (dihexadec-9-enoyl, n-C16:1) <=> Cardiolipin (tetrahexadec-9-enoyl, n-C16:1) + Glycerol in the periplasm. Cardiolipin synthase (periplasmic, n-C16:1), encoded by WP_057636429.1 or WP_057637227.1 or WP_057637976.1.
- Cardiolipin (tetrahexadec-9-enoyl, n-C16:1) + H2O => H+ + 1,2-dihexadec-9-enoyl-sn-glycerol 3-phosphate + Phosphatidylglycerol (dihexadec-9-enoyl, n-C16:1) in the periplasm. Cardiolipin hydrolase (periplasm, n-C16:1), no gene assigned.
- H2O + 1,2-dihexadec-9-enoyl-sn-glycerol 3-phosphate => 2-hexadec-9-enoyl-sn-glycerol 3-phosphate + Hexadecenoate (n-C16:1) in the periplasm. Phospholipase A1 (phosphatidate, n-C16:1) (periplasm), encoded by WP_057637334.1.
- H2O + Phosphatidylglycerol (dihexadec-9-enoyl, n-C16:1) => 2-Acyl-sn-glycero-3-phosphoglycerol (n-C16:1) + H+ + Hexadecenoate (n-C16:1) in the periplasm. Phospholipase A1 (phosphatidylglycerol, n-C16:1) (periplasm), encoded by WP_057637334.1.
- 2 Phosphatidylglycerol (dioctadecanoyl, n-C18:0) <=> Cardiolipin (tetraoctadecanoyl, n-C18:0) + Glycerol in the periplasm. Cardiolipin synthase (periplasmic, n-C18:0), encoded by WP_057636429.1 or WP_057637227.1 or WP_057637976.1.
- Cardiolipin (tetraoctadecanoyl, n-C18:0) + H2O => H+ + 1,2-dioctadecanoyl-sn-glycerol 3-phosphate + Phosphatidylglycerol (dioctadecanoyl, n-C18:0) in the periplasm. Cardiolipin hydrolase (periplasm, n-C18:0), no gene assigned.
- H2O + 1,2-dioctadecanoyl-sn-glycerol 3-phosphate => 2-octadecanoyl-sn-glycerol 3-phosphate + Octadecanoate (n-C18:0) in the periplasm. Phospholipase A1 (phosphatidate, n-C18:0) (periplasm) (EC 3.1.1.32), encoded by WP_057637334.1.
- H2O + Phosphatidylglycerol (dioctadecanoyl, n-C18:0) => 2-Acyl-sn-glycero-3-phosphoglycerol (n-C18:0) + H+ + Octadecanoate (n-C18:0) in the periplasm. Phospholipase A1 (phosphatidylglycerol, n-C18:0) (periplasm), encoded by WP_057637334.1.
- 2 Phosphatidylglycerol (dioctadec-11-enoyl, n-C18:1) <=> Cardiolipin (tetraoctadec-11-enoyl, n-C18:1) + Glycerol in the periplasm. Cardiolipin synthase (periplasmic, n-C18:1), encoded by WP_057636429.1 or WP_057637227.1 or WP_057637976.1.
- Cardiolipin (tetraoctadec-11-enoyl, n-C18:1) + H2O => H+ + 1,2-dioctadec-11-enoyl-sn-glycerol 3-phosphate + Phosphatidylglycerol (dioctadec-11-enoyl, n-C18:1) in the periplasm. Cardiolipin hydrolase (periplasm, n-C18:1), no gene assigned.
- H2O + 1,2-dioctadec-11-enoyl-sn-glycerol 3-phosphate => 2-octadec-11-enoyl-sn-glycerol 3-phosphate + Octadecenoate (n-C18:1) in the periplasm. Phospholipase A1 (phosphatidate, n-C18:1) (periplasm), encoded by WP_057637334.1.
- H2O + Phosphatidylglycerol (dioctadec-11-enoyl, n-C18:1) => 2-Acyl-sn-glycero-3-phosphoglycerol (n-C18:1) + H+ + Octadecenoate (n-C18:1) in the periplasm. Phospholipase A1 (phosphatidylglycerol, n-C18:1) (periplasm), encoded by WP_057637334.1.
- H2O + Phosphatidylglycerophosphate (ditetradecanoyl, n-C14:0) => Phosphatidylglycerol (ditetradecanoyl, n-C14:0) + Phosphate in the periplasm. Phosphatidylglycerol phosphate phosphatase (periplasm, n-C14:0), no gene assigned.
- H2O + Phosphatidylglycerophosphate (ditetradec-7-enoyl, n-C14:1) => Phosphatidylglycerol (ditetradec-7-enoyl, n-C14:1) + Phosphate in the periplasm. Phosphatidylglycerol phosphate phosphatase (periplasm, n-C14:1), no gene assigned.
- H2O + Phosphatidylglycerophosphate (dihexadecanoyl, n-C16:0) => Phosphatidylglycerol (dihexadecanoyl, n-C16:0) + Phosphate in the periplasm. Phosphatidylglycerol phosphate phosphatase (periplasm, n-C16:0) (EC 3.1.3.27), no gene assigned.
- H2O + Phosphatidylglycerophosphate (dihexadec-9-enoyl, n-C16:1) => Phosphatidylglycerol (dihexadec-9-enoyl, n-C16:1) + Phosphate in the periplasm. Phosphatidylglycerol phosphate phosphatase (periplasm, n-C16:1) (EC 3.1.3.27), no gene assigned.
- H2O + Phosphatidylglycerophosphate (dioctadecanoyl, n-C18:0) => Phosphatidylglycerol (dioctadecanoyl, n-C18:0) + Phosphate in the periplasm. Phosphatidylglycerol phosphate phosphatase (periplasm, n-C18:0) (EC 3.1.3.27), no gene assigned.
- H2O + Phosphatidylglycerophosphate (dioctadec-11-enoyl, n-C18:1) => Phosphatidylglycerol (dioctadec-11-enoyl, n-C18:1) + Phosphate in the periplasm. Phosphatidylglycerol phosphate phosphatase (periplasm, n-C18:1) (EC 3.1.3.27), no gene assigned.
- H2O + Phosphatidylethanolamine (didodecanoyl, n-C12:0) => 2-Acyl-sn-glycero-3-phosphoethanolamine (n-C12:0) + Dodecanoate (n-C12:0) + H+ in the periplasm. Phospholipase A1 (phosphatidylethanolamine, n-C12:0) (periplasm), encoded by WP_057637334.1.
- H2O + Phosphatidylethanolamine (ditetradecanoyl, n-C14:0) => 2-Acyl-sn-glycero-3-phosphoethanolamine (n-C14:0) + H+ + Tetradecanoate (n-C14:0) in the periplasm. Phospholipase A1 (phosphatidylethanolamine, n-C14:0) (periplasm), encoded by WP_057637334.1.
- H2O + Phosphatidylethanolamine (ditetradec-7-enoyl, n-C14:1) => 2-Acyl-sn-glycero-3-phosphoethanolamine (n-C14:1) + H+ + Tetradecenoate (n-C14:1) in the periplasm. Phospholipase A1 (phosphatidylethanolamine, n-C14:1) (periplasm), encoded by WP_057637334.1.
- H2O + Phosphatidylethanolamine (dihexadecanoyl, n-C16:0) => 2-Acyl-sn-glycero-3-phosphoethanolamine (n-C16:0) + H+ + Hexadecanoate (n-C16:0) in the periplasm. Phospholipase A1 (phosphatidylethanolamine, n-C16:0) (periplasm) (EC 3.1.1.32), encoded by WP_057637334.1.
- H2O + Phosphatidylethanolamine (dihexadec-9enoyl, n-C16:1) => 2-Acyl-sn-glycero-3-phosphoethanolamine (n-C16:1) + H+ + Hexadecenoate (n-C16:1) in the periplasm. Phospholipase A1 (phosphatidylethanolamine, n-C16:1) (periplasm), encoded by WP_057637334.1.
- H2O + Phosphatidylethanolamine (dioctadecanoyl, n-C18:0) => 2-Acyl-sn-glycero-3-phosphoethanolamine (n-C18:0) + H+ + Octadecanoate (n-C18:0) in the periplasm. Phospholipase A1 (phosphatidylethanolamine, n-C18:0) (periplasm) (EC 3.1.1.32), encoded by WP_057637334.1.
- H2O + Phosphatidylethanolamine (dioctadec-11-enoyl, n-C18:1) => 2-Acyl-sn-glycero-3-phosphoethanolamine (n-C18:1) + H+ + Octadecenoate (n-C18:1) in the periplasm. Phospholipase A1 (phosphatidylethanolamine, n-C18:1) (periplasm), encoded by WP_057637334.1.
- H2O + Phosphatidylethanolamine (dihexadecanoyl, n-C16:0) => 1-Acyl-sn-glycero-3-phosphoethanolamine (n-C16:0) + H+ + Hexadecanoate (n-C16:0) in the periplasm. Phospholipase A2 (phosphatidylethanolamine, n-C16:0) (periplasm), encoded by WP_057637334.1.
- 1-Acyl-sn-glycero-3-phosphoethanolamine (n-C16:0) + H2O => Sn-Glycero-3-phosphoethanolamine + H+ + Hexadecanoate (n-C16:0) in the periplasm. Lysophospholipase L1 (2-acylglycerophosphoethanolamine, n-C16:0) (periplasm), no gene assigned.
- Sn-Glycero-3-phosphoethanolamine + H2O => Ethanolamine + Glycerol 3-phosphate + H+ in the periplasm. Glycerophosphodiester phosphodiesterase (Glycerophosphoethanolamine) (EC 3.1.4.46), encoded by WP_057637574.1.

Genes: WP_057636860.1, WP_057636877.1, WP_083489729.1, WP_057636429.1, WP_057637227.1, WP_057637976.1, WP_057638275.1, WP_057636859.1, WP_057637726.1, WP_083489611.1, WP_057638940.1, WP_057637574.1, WP_057636862.1, WP_057637589.1, WP_057637334.1, WP_057638498.1, WP_057636349.1